A KEGG organism pathway
Organism: Vulpes lagopus (Arctic fox) (Eukaryotes > Animals > Mammals > Carnivora)
The steps and any description are KEGG's general ones. This genome's genes are matched to them by orthology.

[Genes]
* AMPD3 (121476063): AMP deaminase 3 isoform X1 [K01490; EC 3.5.4.6]
* AMPD2 (121487804): AMP deaminase 2 isoform X1 [K01490; EC 3.5.4.6]
* AMPD1 (121491319): AMP deaminase 1 isoform X1 [K01490; EC 3.5.4.6]
* ATP1A2 (121471339): sodium/potassium-transporting ATPase subunit alpha-2 [K01539; EC 7.2.2.13]
* 121471981: sodium/potassium-transporting ATPase subunit alpha-4 [K01539; EC 7.2.2.13]
* ATP1A3 (121485787): sodium/potassium-transporting ATPase subunit alpha-3 [K01539; EC 7.2.2.13]
* ATP1A1 (121490989): sodium/potassium-transporting ATPase subunit alpha-1 [K01539; EC 7.2.2.13]
* ATP1B3 (121479050): sodium/potassium-transporting ATPase subunit beta-3 isoform X1 [K01540]
* ATP1B4 (121483352): protein ATP1B4 isoform X1 [K01540]
* ATP1B1 (121489490): sodium/potassium-transporting ATPase subunit beta-1 [K01540]
* ATP1B2 (121501032): sodium/potassium-transporting ATPase subunit beta-2 [K01540]
* ENO2 (121480388): gamma-enolase isoform X1 [K01689; EC 4.2.1.11]
* 121482998: LOW QUALITY PROTEIN: alpha-enolase-like [K01689; EC 4.2.1.11]
* ENO1 (121500523): alpha-enolase isoform X1 [K01689; EC 4.2.1.11]
* ENO3 (121500734): beta-enolase [K01689; EC 4.2.1.11]
* FMN2 (121501385): formin-2 isoform X1 [K02184]
* DAAM2 (121478583): disheveled-associated activator of morphogenesis 2 isoform X1 [K04512]
* DAAM1 (121493748): disheveled-associated activator of morphogenesis 1 [K04512]
* THBS2 (121485307): thrombospondin-2 isoform X1 [K04659]
* THBS4 (121490137): thrombospondin-4 [K04659]
* COMP (121495334): cartilage oligomeric matrix protein [K04659]
* THBS3 (121498105): thrombospondin-3 isoform X1 [K04659]
* DCN (121481228): decorin [K04660]
* LAMA2 (121480664): laminin subunit alpha-2 isoform X1 [K05637]
* LAMA1 (121495728): laminin subunit alpha-1 [K05637]
* ACTG1 (121473578): actin, cytoplasmic 2 [K05692]
* 121477556: actin, cytoplasmic 2-like [K05692]
* 121483270: actin, cytoplasmic 1 [K05692]
* ACTB (121487542): actin, cytoplasmic 1 [K05692]
* VCL (121487221): vinculin isoform X1 [K05700]
* FN1 (121480523): fibronectin isoform X1 [K05717]
* ITGB1 (121497152): integrin beta-1 isoform X1 [K05719]
* MYL1 (121480729): myosin light chain 1/3, skeletal muscle isoform isoform X1 [K05738]
* DIAPH1 (121497339): protein diaphanous homolog 1 isoform X1 [K05740]
* DIAPH2 (121483200): protein diaphanous homolog 2 isoform X1 [K05741]
* DIAPH3 (121476995): protein diaphanous homolog 3 isoform X1 [K05745]
* TNNC1 (121494213): troponin C, slow skeletal and cardiac muscles [K05865]
* SPTAN1 (121474171): spectrin alpha chain, non-erythrocytic 1 isoform X1 [K06114]
* SPTBN5 (121477478): spectrin beta chain, non-erythrocytic 5 [K06115]
* SPTBN4 (121485706): spectrin beta chain, non-erythrocytic 4 [K06115]
* SPTBN1 (121490646): spectrin beta chain, non-erythrocytic 1 isoform X1 [K06115]
* COL1A1 (121473623): collagen alpha-1(I) chain [K06236]
* COL1A2 (121474775): collagen alpha-2(I) chain [K06236]
* COL4A2 (121477151): collagen alpha-2(IV) chain [K06237]
* COL4A1 (121477152): collagen alpha-1(IV) chain [K06237]
* COL4A5 (121482864): collagen alpha-5(IV) chain isoform X1 [K06237]
* COL4A6 (121483471): collagen alpha-6(IV) chain [K06237]
* COL4A4 (121497358): collagen alpha-4(IV) chain isoform X1 [K06237]
* COL4A3 (121497360): collagen alpha-3(IV) chain [K06237]
* COL6A5 (121478506): LOW QUALITY PROTEIN: collagen alpha-5(VI) chain [K06238]
* COL6A6 (121478785): collagen alpha-6(VI) chain [K06238]
* 121478899: collagen alpha-4(VI) chain-like [K06238]
* COL6A2 (121479427): collagen alpha-2(VI) chain isoform X1 [K06238]
* COL6A1 (121479461): collagen alpha-1(VI) chain [K06238]
* COL6A3 (121497053): collagen alpha-3(VI) chain [K06238]
* AGRN (121499979): agrin [K06254]
* HSPG2 (121497853): basement membrane-specific heparan sulfate proteoglycan core protein [K06255]
* SDC1 (121491091): syndecan-1 isoform X1 [K06257]
* DAG1 (121494501): dystroglycan 1 [K06265]
* TLN2 (121482806): talin-2 isoform X1 [K06271]
* TLN1 (121494417): talin-1 isoform X1 [K06271]
* ZYX (121489388): zyxin [K06273]
* ITGA2B (121472806): integrin alpha-IIb isoform X1 [K06476]
* ITGA1 (121486730): integrin alpha-1 isoform X1 [K06480]
* ITGA2 (121486855): integrin alpha-2 [K06481]
* ITGA3 (121473441): integrin alpha-3 [K06482]
* ITGA4 (121471988): integrin alpha-4 [K06483]
* ITGA5 (121479922): integrin alpha-5 [K06484]
* ITGA6 (121501705): integrin alpha-6 isoform X1 [K06485]
* ITGAV (121501614): integrin alpha-V isoform X1 [K06487]
* ITGB3 (121473834): integrin beta-3 isoform X1 [K06493]
* ITGB4 (121473356): integrin beta-4 isoform X1 [K06525]
* ITGA7 (121490880): LOW QUALITY PROTEIN: integrin alpha-7 [K06583]
* ITGA8 (121497862): integrin alpha-8 [K06584]
* ITGA9 (121478620): integrin alpha-9 isoform X1 [K06585]
* ITGA10 (121491109): integrin alpha-10 isoform X1 [K06586]
* ITGA11 (121485754): integrin alpha-11 [K06587]
* ITGB5 (121499625): integrin beta-5 isoform X1 [K06588]
* ITGB6 (121471938): integrin beta-6 isoform X1 [K06589]
* ITGB7 (121479976): integrin beta-7 isoform X1 [K06590]
* ITGB8 (121474509): integrin beta-8 isoform X1 [K06591]
* VCAN (121489248): versican core protein isoform X1 [K06793]
* FBN1 (121484376): fibrillin-1 [K06825]
* NID1 (121486155): nidogen (entactin) [K06826]
* NID2 (121493041): nidogen (entactin) [K06826]
* DSG2 (121495033): desmoglein 2 [K07597]
* DSC2 (121501761): desmocollin 2 [K07601]
* VIM (121497566): vimentin [K07606]
* DES (121480780): desmin [K07610]
* LMNB2 (121494988): lamin-B2 isoform X1 [K07611]
* LMNB1 (121495530): lamin-B1 isoform X1 [K07611]
* BGN (121483457): biglycan [K08118]
* COL9A3 (121478210): collagen alpha-3(IX) chain isoform X1 [K08131]
* COL9A2 (121480927): collagen alpha-2(IX) chain [K08131]
* COL9A1 (121497279): collagen alpha-1(IX) chain [K08131]
* CAPN3 (121485770): calpain-3 isoform X1 [K08573; EC 3.4.22.54]
* ANK2 (121493716): ankyrin-2 isoform X1 [K09255]
* ANK3 (121487421): ankyrin-3 isoform X1 [K09259]
* 121476874: LOW QUALITY PROTEIN: tropomyosin alpha-3 chain-like [K09290]
* TPM3 (121484774): tropomyosin alpha-3 chain isoform X1 [K09290]
* CSRP3 (121476605): cysteine and glycine-rich protein [K09377]
* CSRP2 (121481502): cysteine and glycine-rich protein [K09377]
* CSRP1 (121493234): cysteine and glycine-rich protein [K09377]
* JUP (121473342): junction plakoglobin [K10056]
* MYL2 (121475789): myosin regulatory light chain 2, ventricular/cardiac muscle isoform [K10351]
* 121493338: myosin regulatory light chain 2, ventricular/cardiac muscle isoform-like [K10351]
* MYH14 (121484109): myosin-14 isoform X1 [K10352]
* MYH11 (121487877): LOW QUALITY PROTEIN: myosin-11 [K10352]
* MYH9 (121492159): myosin-9 [K10352]
* MYH10 (121499763): myosin-10 isoform X1 [K10352]
* ACTA1 (121487691): actin, alpha skeletal muscle [K10354]
* CAPZA2 (121474671): F-actin-capping protein subunit alpha-2 [K10364]
* CAPZA3 (121479702): F-actin-capping protein subunit alpha-3 [K10364]
* CAPZA1 (121490732): F-actin-capping protein subunit alpha-1 isoform X1 [K10364]
* CAPZB (121496654): F-actin-capping protein subunit beta isoform X1 [K10365]
* DMD (121483096): dystrophin isoform X1 [K10366]
* TMOD3 (121484362): tropomodulin-3 isoform X1 [K10370]
* TMOD2 (121485239): tropomodulin-2 [K10370]
* TMOD4 (121491507): tropomodulin-4 [K10370]
* TMOD1 (121495463): tropomodulin-1 [K10370]
* TNNI1 (121499280): troponin I, slow skeletal muscle isoform X1 [K10371]
* TNNT1 (121484902): troponin T, slow skeletal muscle isoform X1 [K10372]
* TPM1 (121480352): tropomyosin alpha-1 chain isoform X1 [K10373]
* TPM2 (121494427): tropomyosin beta chain isoform X1 [K10374]
* 121472573: tropomyosin alpha-4 chain-like [K10375]
* TPM4 (121495369): tropomyosin alpha-4 chain isoform X1 [K10375]
* DSP (121500007): desmoplakin isoform X1 [K10381]
* PLEC (121498666): plectin isoform X1 [K10388]
* TRIM54 (121491500): tripartite motif-containing protein 54 [K10653]
* TRIM55 (121498850): tripartite motif-containing protein 55 [K10654]
* TRIM63 (121497343): E3 ubiquitin-protein ligase TRIM63 isoform X1 [K10655; EC 2.3.2.27]
* TNNC2 (121478152): troponin C, skeletal muscle [K12042]
* TNNI2 (121471444): troponin I, fast skeletal muscle [K12043]
* TNNI3 (121484903): troponin I, cardiac muscle [K12044]
* TNNT2 (121496190): troponin T, cardiac muscle isoform X1 [K12045]
* TNNT3 (121471352): troponin T, fast skeletal muscle isoform X1 [K12046]
* ACTC1 (121484876): actin, alpha cardiac muscle 1 [K12314]
* 121488685: actin, alpha skeletal muscle [K12314]
* ACTG2 (121491159): actin, gamma-enteric smooth muscle [K12315]
* MYBPC1 (121481197): myosin-binding protein C, slow-type isoform X1 [K12557]
* MYBPC2 (121475587): myosin-binding protein C, fast-type [K12558]
* SGCD (121486502): delta-sarcoglycan [K12563]
* SGCG (121496820): gamma-sarcoglycan [K12564]
* SGCA (121473960): alpha-sarcoglycan [K12565]
* SGCB (121473410): beta-sarcoglycan [K12566]
* 121501618: titin-like isoform X1 [K12567; EC 2.7.11.1]
* MYBPC3 (121472215): myosin-binding protein C, cardiac-type [K12568]
* EMD (121482300): emerin [K12569]
* LMNA (121494946): lamin [K12641]
* PKP2 (121480132): plakophilin 2 [K12642]
* MYL3 (121496293): myosin light chain 3 [K12749]
* MYL4 (121473279): myosin light chain 4 isoform X1 [K12750]
* MYL5 (121489522): myosin light chain 5 isoform X1 [K12753]
* MYL7 (121489111): myosin regulatory light chain 2, atrial isoform [K12754]
* 121477909: myosin regulatory light polypeptide 9-like [K12755]
* 121477910: myosin regulatory light polypeptide 9 [K12755]
* MYL11 (121487576): myosin regulatory light chain 2, skeletal muscle isoform [K12758]
* ELN (121487860): elastin [K14211]
* 121479243: four and a half LIM domains protein 1 [K14365]
* FHL1 (121482851): four and a half LIM domains protein 1 [K14365]
* FHL2 (121490662): four and a half LIM domains protein 2 [K14380]
* SDC2 (121498587): syndecan-2 [K16336]
* SDC3 (121497201): syndecan 3 [K16337]
* SDC4 (121478085): syndecan 4 [K16338]
* THBS1 (121479866): thrombospondin-1 [K16857]
* FBLN1 (121490841): fibulin 1/2 [K17307]
* FBLN2 (121495429): fibulin 1/2 [K17307]
* OBSCN (121474601): obscurin isoform X1 [K17531; EC 2.7.11.1]
* 121492896: myosin-6 [K17751]
* 121492897: myosin-7 [K17751]
* NEB (121481808): nebulin [K18267]
* SYNE1 (121484672): nesprin-1 isoform X1 [K19326]
* SYNE2 (121493752): nesprin-2 isoform X1 [K19346]
* SUN1 (121486681): SUN domain-containing protein 1 isoform X1 [K19347]
* SUN2 (121492194): SUN domain-containing protein 2 isoform X1 [K19347]
* LBR (121496000): delta(14)-sterol reductase LBR [K19532; EC 1.3.1.70]
* COL3A1 (121471225): collagen alpha-1(III) chain [K19720]
* COL5A1 (121472760): collagen alpha-1(V) chain isoform X1 [K19721]
* COL11A1 (121486132): collagen alpha-1(XI) chain [K19721]
* COL24A1 (121488300): collagen alpha-1(XXIV) chain isoform X1 [K19721]
* COL27A1 (121494453): collagen alpha-1(XXVII) chain isoform X1 [K19721]
* COL5A3 (121494799): collagen alpha-3(V) chain [K19721]
* COL11A2 (121498140): collagen alpha-2(XI) chain isoform X1 [K19721]
* COL5A2 (121501544): collagen alpha-2(V) chain [K19721]
* LDB3 (121486404): PDZ and LIM domain protein 5/6/7 [K19867]
* PDLIM7 (121487630): PDZ and LIM domain protein 5/6/7 [K19867]
* PDLIM5 (121493064): PDZ and LIM domain protein 5/6/7 [K19867]
* MYOT (121494631): myotilin isoform X1 [K19875]
* TCAP (121473338): telethonin [K19879]
* ACTN3 (121472022): alpha-actinin-3 isoform X1 [K21073]
* ACTN2 (121487396): alpha-actinin-2 [K21073]
* ANKRD1 (121475743): ankyrin repeat domain-containing protein 1 [K21433]
* ANKRD2 (121483973): ankyrin repeat domain-containing protein 2 [K21434]
* ANKRD23 (121491972): ankyrin repeat domain-containing protein 23 [K21438]
* SYNE3 (121493370): nesprin-3 [K21761]
* MYPN (121487574): myopalladin isoform X1 [K22028]
* LMOD2 (121475082): leiomodin-2 [K22030]
* LMOD1 (121487975): leiomodin-1 [K22030]
* LMOD3 (121496268): leiomodin-3 isoform X1 [K22030]
* SSPN (121479979): sarcospan [K22194]
* FBN2 (121495944): LOW QUALITY PROTEIN: fibrillin-2 [K23342]
* FBN3 (121496229): fibrillin-3 isoform X1 [K23342]
* PDLIM1 (121485185): PDZ and LIM domain protein 1/2/3/4 [K23353]
* PDLIM3 (121489373): PDZ and LIM domain protein 1/2/3/4 [K23353]
* PDLIM4 (121496035): PDZ and LIM domain protein 1/2/3/4 [K23353]
* PDLIM2 (121498049): PDZ and LIM domain protein 1/2/3/4 [K23353]
* SPTBN2 (121472014): spectrin beta chain, non-erythrocytic 2 isoform X1 [K23932]
* FMNL1 (121473035): formin-like protein 1 isoform X1 [K23957]
* FMNL3 (121479870): formin-like protein 3 isoform X1 [K23957]
* FMNL2 (121481923): formin-like protein 2 isoform X1 [K23957]
* INF2 (121492946): inverted formin-2 isoform X1 [K23958]
* SNTA1 (121478327): alpha-syntrophin [K24063]
* SNTB1 (121498899): beta-syntrophin [K24064]
* SNTB2 (121499908): beta-syntrophin [K24064]
* SYNPO2 (121493222): synaptopodin-2 [K24066]
* MYH7B (121477792): myosin-7B isoform X1 [K24220]
* MYH15 (121487120): myosin-15 [K24220]
* 121499334: LOW QUALITY PROTEIN: myosin-3-like [K24220]
* 121500457: myosin-2 [K24220]
* 121500460: myosin-1 [K24220]
* 121500461: myosin-4 isoform X1 [K24220]
* MYH13 (121500462): myosin-13 [K24220]
* MYH8 (121500463): myosin-8 [K24220]
* FHL3 (121481617): four and a half LIM domains protein 3 [K24414]
* NRAP (121479714): nebulin-related-anchoring protein [K24421]
* MYBPHL (121486248): myosin-binding protein H [K24494]
* MYBPH (121493550): myosin-binding protein H [K24494]
* MYOM1 (121488731): myomesin [K24495]
* MYOM2 (121489281): myomesin [K24495]
* MYOM3 (121497647): myomesin [K24495]
* NEBL (121496569): nebulette isoform X1 [K25865]
* MYOZ1 (121487756): myozenin-1 [K26050]
* MYOZ3 (121488017): myozenin-3 isoform X1 [K26050]
* MYOZ2 (121493226): myozenin-2 [K26050]
* 121493510: myozenin-1-like [K26050]
* DTNA (121485806): dystrobrevin alpha [K26998]
* SGCE (121474844): epsilon-sarcoglycan [K27061]
* SGCZ (121489744): zeta-sarcoglycan [K27062]
* XIRP2 (121471456): xin actin-binding repeat-containing protein [K27381]
* XIRP1 (121478966): xin actin-binding repeat-containing protein [K27381]
* CKM (121485664): creatine kinase M-type [K27382; EC 2.7.3.2]
* FLNC (121474725): filamin-C isoform X1 [K27393]
* TMEM43 (121494940): transmembrane protein 43 [K27488]

The pathway described above: Cytoskeleton in muscle cells - Vulpes lagopus (Arctic fox)
KEGG pathway vlg04820
Class: Cellular Processes > Cell motility
